# K4B8G2
Organism: Solanum lycopersicum

Ligands in cell-cell communication lists:
1. SlMMP1: listed by PlantPhoneDB; from orthologs
2. SlMMP2: listed by PlantPhoneDB; from orthologs